Pathway: D-Amino acid metabolism - Corynebacterium rouxii
KEGG pathway crf00470
Organism: Corynebacterium rouxii (Prokaryotes > Bacteria > Actinomycetota > Corynebacterium)
Projected from a reference pathway through KEGG orthologs, so not all of it need apply to this organism.
Only part of this genome's gene assignments is listed here.
Class: Metabolism > Metabolism of other amino acids

Reactions
- L-Alanine <=> D-Alanine (R00401, EC 5.1.1.1). Catalysed by alanine racemase: FRC0190_00568.
- D-Alanine => D-Alanyl-D-alanine. ATP + 2 D-Alanine <=> ADP + Orthophosphate + D-Alanyl-D-alanine (R01150, EC 6.3.2.4). Catalysed by D-alanine-D-alanine ligase: FRC0190_01101.
- D-Glutamate => UDP-N-acetylmuramoyl-L-alanyl-D-glutamate. ATP + UDP-N-acetylmuramoyl-L-alanine + D-Glutamate <=> ADP + Orthophosphate + UDP-N-acetylmuramoyl-L-alanyl-D-glutamate (R02783, EC 6.3.2.9). Catalysed by UDP-N-acetylmuramoylalanine--D-glutamate ligase: FRC0190_01623.
- L-Glutamate <=> D-Glutamate (R00260, EC 5.1.1.3). Catalysed by glutamate racemase: FRC0190_01884.
- LL-2,6-Diaminoheptanedioate <=> meso-2,6-Diaminoheptanedioate (R02735, EC 5.1.1.7). Catalysed by diaminopimelate epimerase: FRC0190_01477.
- meso-2,6-Diaminoheptanedioate => L-Lysine. meso-2,6-Diaminoheptanedioate <=> L-Lysine + CO2 (R00451, EC 4.1.1.20). Catalysed by diaminopimelate decarboxylase: FRC0190_00997.
